EMBL GEMs Micromonospora nigra DSM 43818: Reactions with no subsystem
Organism: Micromonospora nigra DSM 43818
22 reactions and 17 genes.

- 2 S-Adenosyl-L-methionine + Coproporphyrinogen III + 2 Nicotinamide adenine dinucleotide phosphate - reduced + 2 Ferredoxin (oxidized form 4:2) => 2 CO2 + 2 5'-Deoxyadenosine + 2 H+ + 2 L-Methionine + 2 Nicotinamide adenine dinucleotide phosphate + Protoporphyrinogen IX + 2 Ferredoxin (reduced form 4:2) in the cytosol. Oxygen Independent coproporphyrinogen-III oxidase, encoded by WP_091075173.1.
- 0.000215957 10-Formyltetrahydrofolate + 0.497466 L-Alanine + 0.000215957 S-Adenosyl-L-methionine + 0.286451 L-Arginine + 0.233442 L-Asparagine + 0.233442 L-Aspartate + 52.4155 ATP + 0.00504062 Calcium + 0.00504062 Chloride + 0.000557809 Coenzyme A + 9.68419e-05 Co2+ + 0.129292 CTP + 0.000686609 Cu2+ + 0.0886878 L-Cysteine + 0.0253397 DATP + 0.0261638 DCTP + 0.0261638 DGTP + 0.0253397 DTTP + 0.000215957 Flavin adenine dinucleotide oxidized + 0.00650293 Fe2+ + 0.00756142 Fe3+ + 0.254849 L-Glutamine + 0.254849 L-Glutamate + 0.59329 Glycine + 0.208303 GTP + 47.0666 H2O + 0.0917461 L-Histidine + 0.281354 L-Isoleucine + 0.189029 Potassium + 0.436303 L-Leucine + 0.332324 L-Lysine + 0.148832 L-Methionine + 0.00840103 Magnesium + 0.000215957 5,10-Methylenetetrahydrofolate + 0.000669178 Mn2+ + 9.68419e-05 Menaquinol 8 + 0.00177318 Nicotinamide adenine dinucleotide + 0.000432883 Nicotinamide adenine dinucleotide phosphate + 0.179414 L-Phenylalanine + 0.214074 L-Proline + 0.000215957 Pyridoxal 5'-phosphate + 0.000215957 Riboflavin + 0.208977 L-Serine + 0.004201 Sulfate + 0.000215957 5,6,7,8-Tetrahydrofolate + 0.000215957 Thiamine diphosphate + 0.245675 L-Threonine + 0.0550478 L-Tryptophan + 0.133541 L-Tyrosine + 0.0968419 Undecaprenyl-diphospho-N-acetylmuramoyl-(N-acetylglucosamine)-L-ala-D-glu-meso-2,6-diaminopimeloyl-D-ala-D-ala + 0.139553 UTP + 0.409798 L-Valine + 0.000330231 Zinc => 52.2462 ADP + 52.2462 H+ + 52.242 Phosphate + 0.749462 Diphosphate in the cytosol. Biomass reaction, no gene assigned.
- O-Acetyl-L-serine + Thiosulfate => Acetate + S-Sulfo-L-cysteine in the cytosol. CYSS2 (EC 2.5.1.47), encoded by WP_091074877.1.
- L-Homocysteine + L-Serine => H2O + L Cystathionine in the cytosol. Cystathionine b synthase, no gene assigned.
- H2O + L Cystathionine => 2-Oxobutanoate + L-Cysteine + Ammonium in the cytosol. Cystathionine g lyase, encoded by WP_091084956.1.
- L-Cysteine + H+ + Nicotinamide adenine dinucleotide phosphate - reduced => L-Alanine + Hydrogen sulfide + Nicotinamide adenine dinucleotide phosphate in the cytosol. Cysteine lyase (nadph), encoded by WP_091085112.1.
- (S)-3-Hydroxydodecanoyl-CoA <=> H2O + Trans Dodec 2 enoyl CoA in the cytosol. 3 hydroxyacyl CoA dehydratase  3 hydroxydodecanoyl CoA, encoded by WP_091080017.1 or WP_091081706.1.
- Acetoacetyl-CoA + H+ + Nicotinamide adenine dinucleotide - reduced <=> Nicotinamide adenine dinucleotide + S 3 Hydroxybutyryl CoA in the cytosol. 3 hydroxyacyl CoA dehydrogenase  acetoacetyl CoA, encoded by WP_091078454.1.
- S 3 Hydroxybutyryl CoA <=> Crotonoyl-CoA + H2O in the cytosol. 3 hydroxyacyl CoA dehydratase  3 hydroxybutanoyl CoA, encoded by WP_091080017.1 or WP_091081706.1.
- 5-Formamido-1-(5-phospho-D-ribosyl)imidazole-4-carboxamide => H2O + IMP in the cytosol. IMP cyclohydrolase (EC 3.5.4.10), encoded by WP_091075736.1.
- (S)-2-Acetolactate + H+ + Nicotinamide adenine dinucleotide phosphate - reduced => (R)-2,3-Dihydroxy-3-methylbutanoate + Nicotinamide adenine dinucleotide phosphate in the cytosol. Acetohydroxy acid isomeroreductase (EC 1.1.1.86), encoded by WP_091082404.1 or WP_091084837.1.
- 3-Oxohexanoyl-CoA + Coenzyme A => Acetyl-CoA + Butanoyl-CoA in the cytosol. 3-ketoacyl-CoA thiolase (EC 2.3.1.9), encoded by WP_091074985.1 or WP_091080988.1 or WP_091081657.1.
- Acetoacetyl-CoA + Acetyl-CoA + H2O => Coenzyme A + H+ + Hydroxymethylglutaryl CoA in the cytosol. Hydroxymethylglutaryl CoA synthase (ir) (EC 2.3.3.10), no gene assigned.
- 3-Oxooctanoyl-CoA + Coenzyme A => Acetyl-CoA + Hexanoyl-CoA (n-C6:0CoA) in the cytosol. 3-ketoacyl-CoA thiolase (EC 2.3.1.9), encoded by WP_091074985.1 or WP_091080988.1 or WP_091081657.1.
- 3-Oxodecanoyl-CoA + Coenzyme A => Acetyl-CoA + Octanoyl-CoA (n-C8:0CoA) in the cytosol. 3-ketoacyl-CoA thiolase (EC 2.3.1.9), encoded by WP_091074985.1 or WP_091080988.1 or WP_091081657.1.
- 3-Oxododecanoyl-CoA + Coenzyme A => Acetyl-CoA + Decanoyl-CoA (n-C10:0CoA) in the cytosol. 3-ketoacyl-CoA thiolase (EC 2.3.1.9), encoded by WP_091074985.1 or WP_091080988.1 or WP_091081657.1.
- 3-Oxotetradecanoyl-CoA + Coenzyme A => Acetyl-CoA + Dodecanoyl-CoA (n-C12:0CoA) in the cytosol. 3-ketoacyl-CoA thiolase (EC 2.3.1.9), encoded by WP_091074985.1 or WP_091080988.1 or WP_091081657.1.
- 3-Oxohexadecanoyl-CoA + Coenzyme A => Acetyl-CoA + Tetradecanoyl-CoA (n-C14:0CoA) in the cytosol. 3-ketoacyl-CoA thiolase (EC 2.3.1.9), encoded by WP_091074985.1 or WP_091080988.1 or WP_091081657.1.
- H2O + 2-Oxopent-4-enoate => 4-Hydroxy-2-oxopentanoate in the cytosol. OP4ENH3 (EC 4.2.1.80), encoded by WP_091078018.1.
- 4-Hydroxy-2-oxopentanoate => Acetaldehyde + Pyruvate in the cytosol. HOPNTAL3 (EC 4.1.3.39), encoded by WP_091078021.1.
- 3-Phospho-D-glycerate <=> D-Glycerate 2-phosphate in the cytosol. Phosphoglycerate mutase (EC 5.4.2.12), encoded by WP_091077744.1.
- D-Glucose 6-phosphate + H2O => D-Glucose + Phosphate in the cytosol. PPGKr (EC 3.1.3.9), encoded by WP_091090341.1.